Pathway: Cyanoamino acid metabolism - Fusobacterium animalis 7_1
KEGG pathway fne00460
Organism: Fusobacterium animalis 7_1 (Prokaryotes > Bacteria > Fusobacteriota > Fusobacterium)
Genes are placed on KEGG's reference pathway by orthology. The organism may not use every step.
Class: Metabolism > Metabolism of other amino acids

[Reactions]
* L-Aspartate => L-Asparagine. ATP + L-Aspartate + Ammonia <=> AMP + Diphosphate + L-Asparagine (R00483, EC 6.3.1.1). Catalysed by aspartate--ammonia ligase: FSDG_00385.
* L-Asparagine => L-Aspartate. L-Asparagine + H2O <=> L-Aspartate + Ammonia (R00485, EC 3.5.1.1). Catalysed by L-asparaginase: FSDG_00362.
